# Protein homeostasis > proteolysis > cysteine-type peptidase activities > C2-class calcium-activated protease (Phytocalpain)

Organism: Zea mays
Source: MapMan bin assignment (PLAZA 5.0)

Genes assigned to this bin (1):
- LOC542509 (defective kernel 1)

Identifier: 19.4.1.2
Parent bin: Protein homeostasis > proteolysis > cysteine-type peptidase activities
